A KEGG organism pathway
Organism: Mycobacterium intracellulare MOTT-02 (Prokaryotes > Bacteria > Actinomycetota > Mycobacterium)
Projected from a reference pathway through KEGG orthologs, so not all of it need apply to this organism.

Reaction sequence 1 (genes listed for only part of it):
(1) GTP => 2,5-Diamino-6-(5-phospho-D-ribosylamino)pyrimidin-4(3H)-one. GTP + 4 H2O <=> Formate + 2,5-Diamino-6-(5-phospho-D-ribosylamino)pyrimidin-4(3H)-one + 2 Orthophosphate (R00425, EC 3.5.4.25). Catalysed by 3,4-dihydroxy 2-butanone 4-phosphate synthase / GTP cyclohydrolase II: OCO_32150.
(2) 2,5-Diamino-6-(5-phospho-D-ribosylamino)pyrimidin-4(3H)-one => 5-Amino-6-(5'-phosphoribosylamino)uracil. 2,5-Diamino-6-(5-phospho-D-ribosylamino)pyrimidin-4(3H)-one + H2O <=> 5-Amino-6-(5'-phosphoribosylamino)uracil + Ammonia (R03459, EC 3.5.4.26). Catalysed by diaminohydroxyphosphoribosylaminopyrimidine deaminase / 5-amino-6-(5-phosphoribosylamino)uracil reductase: OCO_32190.
(3) 5-Amino-6-(5'-phosphoribosylamino)uracil => 5-Amino-6-(5'-phospho-D-ribitylamino)uracil. 5-Amino-6-(5'-phospho-D-ribitylamino)uracil + NADP+ <=> 5-Amino-6-(5'-phosphoribosylamino)uracil + NADPH + H+ (R03458, EC 1.1.1.193). Catalysed by diaminohydroxyphosphoribosylaminopyrimidine deaminase / 5-amino-6-(5-phosphoribosylamino)uracil reductase: OCO_32190.
(4) 5-Amino-6-(5'-phospho-D-ribitylamino)uracil => 5-Amino-6-(1-D-ribitylamino)uracil. Reaction R07280. No gene is listed for this step.
(5) New starting compound: D-Ribulose 5-phosphate => L-3,4-Dihydroxybutan-2-one 4-phosphate. D-Ribulose 5-phosphate <=> L-3,4-Dihydroxybutan-2-one 4-phosphate + Formate (R07281, EC 4.1.99.12). Catalysed by 3,4-dihydroxy 2-butanone 4-phosphate synthase / GTP cyclohydrolase II: OCO_32150.
(6) 5-Amino-6-(1-D-ribitylamino)uracil + L-3,4-Dihydroxybutan-2-one 4-phosphate => 6,7-Dimethyl-8-(D-ribityl)lumazine. 5-Amino-6-(1-D-ribitylamino)uracil + L-3,4-Dihydroxybutan-2-one 4-phosphate <=> 6,7-Dimethyl-8-(D-ribityl)lumazine + 2 H2O + Orthophosphate (R04457, EC 2.5.1.78). Catalysed by 6,7-dimethyl-8-ribityllumazine synthase: OCO_32140.
(7) 6,7-Dimethyl-8-(D-ribityl)lumazine => Riboflavin. 2 6,7-Dimethyl-8-(D-ribityl)lumazine <=> Riboflavin + 5-Amino-6-(1-D-ribitylamino)uracil (R00066, EC 2.5.1.9). Catalysed by riboflavin synthase: OCO_32160.
(8) Riboflavin => FMN. ATP + Riboflavin <=> ADP + FMN (R00549, EC 2.7.1.26). Catalysed by riboflavin kinase / FMN adenylyltransferase: OCO_35060.
(9) FMN => FAD. ATP + FMN <=> Diphosphate + FAD (R00161, EC 2.7.7.2). Catalysed by riboflavin kinase / FMN adenylyltransferase: OCO_35060.

Further reactions:
  Reduced FMN => Dimethylbenzimidazole. Reduced FMN + Oxygen <=> Dimethylbenzimidazole + D-Erythrose 4-phosphate + H2O (R09083, EC 1.13.11.79). Catalysed by 5,6-dimethylbenzimidazole synthase: OCO_47660.
  Dimethylallyl phosphate + Reduced FMN => Prenylated FMNH2. Dimethylallyl phosphate + Reduced FMN <=> Prenylated FMNH2 + Orthophosphate (R11225, EC 2.5.1.129). Catalysed by flavin prenyltransferase: OCO_39820.

Compounds on the reference map, across all species:
FAD; GTP; FMN; D-Ribulose 5-phosphate; Dimethylallyl diphosphate; Riboflavin; Ribitol; Reduced riboflavin; 5-Amino-6-(5'-phosphoribosylamino)uracil; 2,5-Diamino-6-(5-phospho-D-ribosylamino)pyrimidin-4(3H)-one; FADH2; Prenol; Lumichrome; Reduced FMN; Dimethylbenzimidazole; 6,7-Dimethyl-8-(D-ribityl)lumazine; 5-Amino-6-(5'-phospho-D-ribitylamino)uracil; 5-Amino-6-(1-D-ribitylamino)uracil; 7-Hydroxy-6-methyl-8-ribityllumazine; L-3,4-Dihydroxybutan-2-one 4-phosphate; 2-Amino-5-formylamino-6-(5-phospho-D-ribosylamino)pyrimidin-4(3H)-one; 2,5-Diamino-6-(5-phospho-D-ribitylamino)pyrimidin-4(3H)-one; Dimethylallyl phosphate; Prenylated FMNH2

This pathway is Riboflavin metabolism - Mycobacterium intracellulare MOTT-02.
KEGG pathway mit00740
Class: Metabolism > Metabolism of cofactors and vitamins

Related pathways:
  Pentose phosphate pathway; Pentose and glucuronate interconversions; Purine metabolism; Porphyrin metabolism; Terpenoid backbone biosynthesis
